Coenzyme metabolism > chlorophyll metabolism > chlorophyll biosynthesis > Mg-protoporphyrin IX monomethylester cyclase complex > catalytic component CRD1
Triticum turgidum, MapMan bin assignment (PLAZA 5.0)

Identifier: 7.13.1.3.1
Parent bin: Coenzyme metabolism > chlorophyll metabolism > chlorophyll biosynthesis > Mg-protoporphyrin IX monomethylester cyclase complex

Genes assigned to this bin (2):
- TRITD3Bv1G095710
- TRITD3Av1G097980
